# Quorum sensing - Terrisporobacter hibernicus
KEGG pathway tem02024
Organism: Terrisporobacter hibernicus (Prokaryotes > Bacteria > Clostridia > Terrisporobacter)
Derived from the reference map by orthology, which does not show that the pathway is active here.
Only part of this genome's gene assignments is listed here.
Class: Cellular Processes > Cellular community - prokaryotes

Quorum sensing (QS) is a regulatory system that allows bacteria to share information about cell density and adjust gene expression accordingly. All QS bacteria produce and release chemical signal molecules called autoinducers (AIs) that increase in concentration as a function of cell density. The most commonly studied AIs belong to one of the following three categories: acylated homoserine lactones, also referred to as AI-1, used by Gram-negative bacteria; peptide signals, used by Gram-positive bacteria; and AI-2, used by both Gram-negative and Gram-positive bacteria. QS can be divided into at least 4 steps: production of AIs by the bacterial cell; release of AIs, either actively or passively, into the surrounding environment; recognition of AIs by specific receptors; and leading to changes in gene regulation once they exceed a threshold concentration. The processes controlled by QS include virulence, competence, conjugation, antibiotic production, motility, sporulation, and biofilm formation.

Interactions and regulation (reference wiring, genes placed by orthology):
* Key: -> activation, -| inhibition, => induced expression, =| repressed expression, --- binding, -+- dissociation, ..> indirect effect, -/- lost interaction, ... state change.
* JW646_09650 [luxS] is linked to R-THMF (relation type not given)

Genes:
* JW646_11075: zinc dependent phospholipase C family protein [K01114; EC 3.1.4.3]
* secA (JW646_10130): preprotein translocase subunit SecA [K03070; EC 7.4.2.8]
* secE (JW646_08860): preprotein translocase subunit SecE [K03073]
* secG (JW646_07175): preprotein translocase subunit SecG [K03075]
* secY (JW646_08695): preprotein translocase subunit SecY [K03076]
* ffh (JW646_14760): signal recognition particle protein [K03106; EC 3.6.5.4]
* ftsY (JW646_14750): fused signal recognition particle receptor [K03110]
* yajC (JW646_06820): preprotein translocase subunit YajC [K03210]
* yajC (JW646_11210): preprotein translocase subunit YajC [K03210]
* hfq (JW646_18180): host factor-I protein [K03666]
* JW646_09650: S-ribosylhomocysteine lyase [K07173; EC 4.4.1.21]
* spo0A (JW646_14540): two-component system, response regulator, stage 0 sporulation protein A [K07699]
* JW646_11365: accessory gene regulator B family protein [K07813]
* ribD (JW646_08610): bifunctional diaminohydroxyphosphoribosylaminopyrimidine deaminase/5-amino-6-(5-phosphoribosylamino)uracil reductase RibD [K11752; EC 3.5.4.26, 1.1.1.193]
